Organism: Achlya hypogyna. Proteins placed by automatic annotation (unreviewed entries).

Sub-pathway: succinyl-CoA from propanoyl-CoA
Step 1 of 3: propionyl-CoA carboxylase (EC 6.4.1.3). Genes: ACHHYP_17203 (A0A1V9ZDS1)
  propanoyl-CoA + hydrogencarbonate + ATP = (S)-methylmalonyl-CoA + ADP + phosphate + H(+) [RHEA:23720]
  butanoyl-CoA + hydrogencarbonate + ATP = (2S)-ethylmalonyl-CoA + ADP + phosphate + H(+) [RHEA:59520]

Pathway: propanoyl-CoA degradation (metabolic intermediate metabolism) in Achlya hypogyna.
